Pentose and glucuronate interconversion in Bordetella genomosp. 2

Class: Carbohydrate metabolism. Proteins placed by automatic annotation (unreviewed entries).

Member: mannonate dehydratase (EC 4.2.1.8). Genes: CAL24_18775 (A0A261VII4)
  D-mannonate = 2-dehydro-3-deoxy-D-gluconate + H2O [RHEA:20097]
